Mismatch repair - Trachymyrmex cornetzi
KEGG pathway tcz03430
Organism: Trachymyrmex cornetzi (Eukaryotes > Animals > Insects > Hymenoptera)
Derived from the reference map by orthology, which does not show that the pathway is active here.
Only part of this genome's gene assignments is listed here.
Class: Genetic Information Processing > Replication and repair

## Genes
* PolD1 (108760563): DNA polymerase delta subunit 1 [K02327; EC 2.7.7.7]
* mtSSB (108762880): single-strand DNA-binding protein [K03111]
* 108758244: DNA polymerase delta subunit 3 [K03504]
* PCNA (108765319): proliferating cell nuclear antigen [K04802]
* 108757630: replication factor A1 [K07466]
* Mlh1 (108758265): DNA mismatch repair protein MLH1 [K08734]
* spel1 (108770169): DNA mismatch repair protein MSH2 [K08735]
* Msh6 (108763536): DNA mismatch repair protein MSH6 [K08737]
* 108770179: replication factor A3 [K10740]
* DNAlig1 (108762604): DNA ligase 1 [K10747; EC 6.5.1.1, 6.5.1.6, 6.5.1.7]
* Gnf1 (108757473): replication factor C subunit 1 [K10754]
* Pms2 (108760903): DNA mismatch repair protein PMS2 [K10858]
